Pathway: Galactose metabolism - Polaribacter reichenbachii
KEGG pathway prn00052
Organism: Polaribacter reichenbachii (Prokaryotes > Bacteria > Bacteroidota > Polaribacter)
The steps and any description are KEGG's general ones. This genome's genes are matched to them by orthology.
Only part of this genome's gene assignments is listed here.
Class: Metabolism > Carbohydrate metabolism

## Galactose degradation, Leloir pathway, galactose => alpha-D-glucose-1P (module M00632, complete in this genome)
Step 1: D-Galactose <=> alpha-D-Galactose (R10619, EC 5.1.3.3). Catalysed by aldose 1-epimerase: BW723_04010, BW723_06395, BW723_08875.
Step 2: alpha-D-Galactose => alpha-D-Galactose 1-phosphate. ATP + alpha-D-Galactose <=> ADP + alpha-D-Galactose 1-phosphate (R01092, EC 2.7.1.6). Catalysed by galactokinase: BW723_08880, BW723_17155.
Step 3: alpha-D-Galactose 1-phosphate + UDP-glucose <=> UDP-alpha-D-galactose + D-Glucose 1-phosphate. UDP-glucose + alpha-D-Galactose 1-phosphate <=> D-Glucose 1-phosphate + UDP-alpha-D-galactose (R00955, EC 2.7.7.12). Catalysed by UDPglucose--hexose-1-phosphate uridylyltransferase: BW723_08885.
Step 4: UDP-alpha-D-galactose <=> UDP-glucose. UDP-glucose <=> UDP-alpha-D-galactose (R00291, EC 5.1.3.2). Catalysed by UDP-glucose 4-epimerase: BW723_01085.

## Further reactions
D-Tagatose 6-phosphate <=> D-Tagatose 1,6-bisphosphate. D-Tagatose 6-phosphate + ATP <=> D-Tagatose 1,6-bisphosphate + ADP (R03236, EC 2.7.1.11). Catalysed by 6-phosphofructokinase 1: BW723_15035.
D-Tagatose 6-phosphate <=> D-Tagatose 1,6-bisphosphate. CTP + D-Tagatose 6-phosphate <=> CDP + D-Tagatose 1,6-bisphosphate (R03237, EC 2.7.1.11). Catalysed by 6-phosphofructokinase 1: BW723_15035.
D-Tagatose 6-phosphate <=> D-Tagatose 1,6-bisphosphate. UTP + D-Tagatose 6-phosphate <=> UDP + D-Tagatose 1,6-bisphosphate (R03238, EC 2.7.1.11). Catalysed by 6-phosphofructokinase 1: BW723_15035.
D-Tagatose 6-phosphate <=> D-Tagatose 1,6-bisphosphate. ITP + D-Tagatose 6-phosphate <=> IDP + D-Tagatose 1,6-bisphosphate (R03239, EC 2.7.1.11). Catalysed by 6-phosphofructokinase 1: BW723_15035.
D-Galactose <=> D-Tagatose (R13545, EC 5.3.1.4). Catalysed by L-arabinose isomerase: BW723_06390.
Lactose => alpha-D-Glucose + D-Galactose. Lactose + H2O <=> alpha-D-Glucose + D-Galactose (R01678, EC 3.2.1.23). Catalysed by beta-galactosidase: BW723_00365, BW723_03845, BW723_03850, BW723_03860, BW723_04150, BW723_04250, BW723_04255, BW723_04305, BW723_04405, BW723_05930, BW723_06310, BW723_12075, BW723_14015, BW723_15665.
Galactan => D-Galactose. Galactan + H2O <=> D-Galactose + Galactan (R01105, EC 3.2.1.23). Catalysed by beta-galactosidase: BW723_00365, BW723_03845, BW723_03850, BW723_03860, BW723_04150, BW723_04250, BW723_04255, BW723_04305, BW723_04405, BW723_05930, BW723_06310, BW723_12075, BW723_14015, BW723_15665.
Sucrose => D-Glucose + D-Fructose. Sucrose + H2O <=> D-Fructose + D-Glucose (R00801, EC 3.2.1.20). Catalysed by alpha-glucosidase: BW723_07050, BW723_09460.
D-Glucose 1-phosphate <=> alpha-D-Glucose 6-phosphate (R00959, EC 5.4.2.2). Catalysed by phosphoglucomutase: BW723_10990.

## Modules complete in this genome
Galactose degradation, Leloir pathway, galactose => alpha-D-glucose-1P (M00632)
UDP-Gal biosynthesis, Gal => UDP-Gal (M00554)
